Pathway: Tryptophan metabolism - Candidatus Vidania fulgoroideorum
KEGG pathway vfg00380
Organism: Candidatus Vidania fulgoroideorum (Prokaryotes > Bacteria > Betaproteobacteria > Vidania)
Genes are placed on KEGG's reference pathway by orthology. The organism may not use every step.
Only part of this genome's gene assignments is listed here.
Class: Metabolism > Amino acid metabolism

[Reactions]
2-Oxoadipate => Glutaryl-CoA. 2-Oxoadipate + CoA + NAD+ <=> Glutaryl-CoA + CO2 + NADH + H+ (R01933, EC 1.2.1.-). Catalysed by dihydrolipoyl dehydrogenase: C9I84_023; 2-oxoglutarate dehydrogenase E2 component (dihydrolipoamide succinyltransferase): C9I84_024.
